Purine catabolism in Flavonifractor plautii ERR2221213
Subsystem of AGORA2 Flavonifractor plautii ERR2221213, a genome-scale metabolic model of Flavonifractor plautii ERR2221213, version 2.01. It holds 10 reactions and 15 genes.

1. 5aizc decarboxylase, EC 4.1.1.21
   5-amino-1-(5-phospho-D-ribosyl)imidazole-4-carboxylate + H+ -> 5-amino-1-(5-phospho-D-ribosyl)imidazole + CO2  (cytosol)
   Genes: (unknown gene and ERR2221213.contigs.RAST.CDS.2331) or ERR2221213.contigs.RAST.CDS.2331
   MetaNetX MNXR81638

2. 5-Nucleotidase (IMP), EC 3.1.3.5, 3.1.3.99
   H2O + IMP -> Inosine + phosphate  (cytosol)
   Genes: ERR2221213.contigs.RAST.CDS.341 or ERR2221213.contigs.RAST.CDS.3895
   Rhea 27721; KEGG R01126; MetaNetX MNXR102030

3. Purine-Nucleoside Phosphorylase (Inosine), EC 2.4.2.1, 2.4.2.15
   Inosine + phosphate <-> Hypoxanthine + alpha-D-Ribose 1-phosphate  (cytosol)
   Genes: ERR2221213.contigs.RAST.CDS.3697 or ERR2221213.contigs.RAST.CDS.1120
   Rhea 27649; KEGG R01863; MetaNetX MNXR103347

4. Purine-Nucleoside Phosphorylase (Deoxyinosine), EC 2.4.2.1, 2.4.2.4
   Deoxyinosine + phosphate <-> 2-Deoxy-D-ribose 1-phosphate + Hypoxanthine  (cytosol)
   Genes: ERR2221213.contigs.RAST.CDS.3697 or ERR2221213.contigs.RAST.CDS.1120
   Rhea 27753; KEGG R02748; MetaNetX MNXR103348

5. Purine-Nucleoside Phosphorylase (Deoxyadenosine), EC 2.4.2.1
   2-deoxyadenosine + phosphate <-> 2-Deoxy-D-ribose 1-phosphate + Adenine  (cytosol)
   Genes: ERR2221213.contigs.RAST.CDS.3697 or ERR2221213.contigs.RAST.CDS.1120
   Rhea 27745; KEGG R02557; MetaNetX MNXR103344

6. Purine-Nucleoside Phosphorylase (Deoxyguanosine), EC 2.4.2.1, 2.4.2.4
   Deoxyguanosine + phosphate <-> 2-Deoxy-D-ribose 1-phosphate + Guanine  (cytosol)
   Genes: ERR2221213.contigs.RAST.CDS.3697 or ERR2221213.contigs.RAST.CDS.1120
   Rhea 27741; KEGG R01969; MetaNetX MNXR103346

7. Guanine Deaminase, EC 3.5.4.3
   Guanine + H2O + H+ -> Ammonium + Xanthine  (cytosol)
   Genes: ERR2221213.contigs.RAST.CDS.2857 or ERR2221213.contigs.RAST.CDS.1093 or ERR2221213.contigs.RAST.CDS.157
   Rhea 14668; KEGG R01676; MetaNetX MNXR100464

8. xanthine phosphoribosyltransferase, EC 2.4.2.22, 2.4.2.8
   5-Phospho-alpha-D-ribose 1-diphosphate + Xanthine -> Diphosphate + Xanthosine 5-phosphate  (cytosol)
   Genes: ERR2221213.contigs.RAST.CDS.3401 or (ERR2221213.contigs.RAST.CDS.1750 or ERR2221213.contigs.RAST.CDS.1034)
   KEGG R02142; MetaNetX MNXR105243

9. Xanthine:NAD+ Oxidoreductase, EC 1.17.1.4
   H2O + NAD+ + Xanthine -> H+ + NADH + Urate  (cytosol)
   Genes: (ERR2221213.contigs.RAST.CDS.4079 or ERR2221213.contigs.RAST.CDS.457) and (ERR2221213.contigs.RAST.CDS.457 or ERR2221213.contigs.RAST.CDS.4081) and ERR2221213.contigs.RAST.CDS.4080
   MetaNetX MNXR5348

10. Purine-Nucleoside Phosphorylase (Guanosine), EC 2.4.2.1, 2.4.2.15
   Guanosine + phosphate <-> Guanine + alpha-D-Ribose 1-phosphate  (cytosol)
   Genes: ERR2221213.contigs.RAST.CDS.3697 or ERR2221213.contigs.RAST.CDS.1120
   Rhea 13236; KEGG R02147; MetaNetX MNXR103345